Purine nucleoside salvage in Pseudomonas panipatensis

Class: Purine metabolism. Proteins placed by automatic annotation (unreviewed entries).

Member: S-methyl-5'-thioinosine phosphorylase (EC 2.4.2.44). Genes: SAMN05216272_101564 (A0A1G8CG05)
  S-methyl-5'-thioinosine + phosphate = 5-(methylsulfanyl)-alpha-D-ribose 1-phosphate + hypoxanthine [RHEA:30643]
